Organism: Grallaria varia. Proteins placed by automatic annotation (unreviewed entries).

Sub-pathway: alpha-D-mannose 1-phosphate from D-fructose 6-phosphate
Step 1 of 2: mannose-6-phosphate isomerase (EC 5.3.1.8). Genes: Mpi (GRAVAR_R09344, A0A7K9AFL2)
  D-mannose 6-phosphate = D-fructose 6-phosphate [RHEA:12356]
Step 2 of 2: phosphomannomutase (EC 5.4.2.8). Genes: Pmm2 (GRAVAR_R14287, A0A7K8ZJ64), Pmm1 (GRAVAR_R03817, A0A7K9AGA5)
  alpha-D-mannose 1-phosphate = D-mannose 6-phosphate [RHEA:11140]

Pathway: GDP-alpha-D-mannose biosynthesis (nucleotide-sugar biosynthesis) in Grallaria varia.
